Butanoate metabolism - Paenibacillus sophorae
KEGG pathway psop00650
Organism: Paenibacillus sophorae (Prokaryotes > Bacteria > Bacilli > Paenibacillus)
Derived from the reference map by orthology, which does not show that the pathway is active here.
Class: Metabolism > Carbohydrate metabolism

[Reactions]
- Succinate <=> Fumarate. Quinone + Succinate <=> Hydroquinone + Fumarate (R02164, EC 1.3.5.1). Catalysed by succinate dehydrogenase flavoprotein subunit: sdhA (KP014_25970); succinate dehydrogenase iron-sulfur subunit: sdhB (KP014_25965); succinate dehydrogenase cytochrome b subunit: KP014_25975.
- Pyruvate => Acetyl-CoA. Acetyl-CoA + Formate <=> CoA + Pyruvate (R00212, EC 2.3.1.54). Catalysed by formate C-acetyltransferase: pflB (KP014_23215).
- Pyruvate => (S)-2-Acetolactate. (S)-2-Acetolactate + CO2 <=> 2 Pyruvate (R00226, EC 2.2.1.6). Catalysed by acetolactate synthase I/II/III large subunit: KP014_23880, alsS (KP014_07460), ilvB (KP014_10360); acetolactate synthase I/III small subunit: ilvN (KP014_10365).
- (S)-2-Acetolactate => (R)-Acetoin. (S)-2-Acetolactate <=> (R)-Acetoin + CO2 (R02948, EC 4.1.1.5). Catalysed by acetolactate decarboxylase: budA (KP014_07455).
- (R)-Acetoin <=> (R,R)-Butane-2,3-diol. (R,R)-Butane-2,3-diol + NAD+ <=> (R)-Acetoin + NADH + H+ (R02946, EC 1.1.1.4). Catalysed by meso-butanediol dehydrogenase / (S,S)-butanediol dehydrogenase / diacetyl reductase: KP014_24895.
- Diacetyl => (R)-Acetoin. (R)-Acetoin + NAD+ <=> Diacetyl + NADH + H+ (R02855, EC 1.1.1.303). Catalysed by meso-butanediol dehydrogenase / (S,S)-butanediol dehydrogenase / diacetyl reductase: KP014_24895.
- Diacetyl => (S)-Acetoin. Diacetyl + NADH + H+ <=> (S)-Acetoin + NAD+ (R09078, EC 1.1.1.304). Catalysed by meso-butanediol dehydrogenase / (S,S)-butanediol dehydrogenase / diacetyl reductase: KP014_24895.
- (S)-Acetoin <=> (S,S)-Butane-2,3-diol. (S,S)-Butane-2,3-diol + NAD+ <=> (S)-Acetoin + NADH + H+ (R03707, EC 1.1.1.76). Catalysed by meso-butanediol dehydrogenase / (S,S)-butanediol dehydrogenase / diacetyl reductase: KP014_24895.
- Pyruvate => Acetyl-CoA. 2 Reduced ferredoxin + Acetyl-CoA + CO2 + 2 H+ <=> 2 Oxidized ferredoxin + Pyruvate + CoA (R01196, EC 1.2.7.1). Catalysed by pyruvate ferredoxin oxidoreductase alpha subunit: KP014_19380; pyruvate ferredoxin oxidoreductase gamma subunit: KP014_19385.
- Butanal => Butanoyl-CoA. Butanal + CoA + NAD+ <=> Butanoyl-CoA + NADH + H+ (R01172, EC 1.2.1.10). Catalysed by acetaldehyde dehydrogenase / alcohol dehydrogenase: adhE (KP014_23220).
- (S)-3-Hydroxybutanoyl-CoA <=> Acetoacetyl-CoA. (S)-3-Hydroxybutanoyl-CoA + NADP+ <=> Acetoacetyl-CoA + NADPH + H+ (R01976, EC 1.1.1.157). Catalysed by 3-hydroxybutyryl-CoA dehydrogenase: KP014_22090.
- meso-2,3-Butanediol <=> (R)-Acetoin. meso-2,3-Butanediol + NAD+ <=> (R)-Acetoin + NADH + H+ (R10505, EC 1.1.1.-). Catalysed by meso-butanediol dehydrogenase / (S,S)-butanediol dehydrogenase / diacetyl reductase: KP014_24895.

[Compounds on the reference map, across all species]
Pyruvate; Acetyl-CoA; L-Glutamate; 2-Oxoglutarate; Succinate; Succinyl-CoA; Fumarate; Methanol; Butanoyl-CoA; Acetoacetate; Acetone; Succinate semialdehyde; Butanoic acid; Acetoacetyl-CoA; 4-Aminobutanoate; (S)-3-Hydroxy-3-methylglutaryl-CoA; (R)-Malate; Diacetyl; (R)-Acetoin; Crotonoyl-CoA; 4-Hydroxybutanoic acid; (R)-3-Hydroxybutanoate; (S)-3-Hydroxybutanoyl-CoA; Maleic acid; Butanal; (S)-Acetoin; Propan-2-ol; Vinylacetyl-CoA; Glutaconyl-1-CoA; Butanoylphosphate; 2-Hydroxyglutarate; (R,R)-Butane-2,3-diol; (S,S)-Butane-2,3-diol; 2-Hydroxyglutaryl-CoA; (R)-3-Hydroxybutanoyl-CoA; (R)-3-((R)-3-Hydroxybutanoyloxy)butanoate; (S)-2-Acetolactate; 1-Butanol; Poly-beta-hydroxybutyrate; 3-Butynoate; 3-Butyn-1-al; 3-Butyn-1-ol; 4-Hydroxybutyryl-CoA; Methyl acetate; meso-2,3-Butanediol; Propane; Butane

[Related pathways]
- Glycolysis / Gluconeogenesis; Citrate cycle (TCA cycle); Alanine, aspartate and glutamate metabolism; Arginine and proline metabolism; Pyruvate metabolism; Vitamin B6 metabolism
